Solute transport > channels > CorA family > metal cation transporter (MRS/MGT)
Oryza sativa ssp. japonica, MapMan bin assignment (PLAZA 5.0)

Identifier: 24.3.3.1
Parent bin: Solute transport > channels > CorA family

Genes assigned to this bin (9):
LOC4324988, LOC4341687, LOC4333741, LOC4334067, LOC107275769, LOC4336308, LOC4324927, LOC4331553, LOC4349276
